O-Antigen repeat unit biosynthesis - Xylocopilactobacillus apis
KEGG pathway xak00542
Organism: Xylocopilactobacillus apis (Prokaryotes > Bacteria > Bacilli > Xylocopilactobacillus)
Projected from a reference pathway through KEGG orthologs, so not all of it need apply to this organism.
Class: Metabolism > Glycan biosynthesis and metabolism

[Genes]
* KIMC2_03590: undecaprenyl-phosphate alpha-N-acetylglucosaminyl 1-phosphate transferase [K02851; EC 2.7.8.33, 2.7.8.35]
